Pathway: Taurine and hypotaurine metabolism - Anoxybacteroides amylolyticum
KEGG pathway aamy00430
Organism: Anoxybacteroides amylolyticum (Prokaryotes > Bacteria > Bacilli > Anoxybacteroides)
The steps and any description are KEGG's general ones. This genome's genes are matched to them by orthology.
Class: Metabolism > Metabolism of other amino acids

[Phosphate acetyltransferase-acetate kinase pathway, acetyl-CoA => acetate (module M00579, complete in this genome)]
1) Acetyl-CoA <=> Acetyl phosphate. Acetyl-CoA + Orthophosphate <=> CoA + Acetyl phosphate (R00230, EC 2.3.1.8). Catalysed by phosphate acetyltransferase: pta (GFC30_305).
2) Acetyl phosphate <=> Acetate. ATP + Acetate <=> ADP + Acetyl phosphate (R00315, EC 2.7.2.1). Catalysed by acetate kinase: ackA (GFC30_3077).

[Further reactions]
  L-Glutamate => 2-Oxoglutarate. L-Glutamate + NAD+ + H2O <=> 2-Oxoglutarate + Ammonia + NADH + H+ (R00243, EC 1.4.1.2). Catalysed by glutamate dehydrogenase: gudB (GFC30_2437).
  Taurine + Pyruvate <=> Sulfoacetaldehyde + L-Alanine (R05652, EC 2.6.1.77). Catalysed by taurine-pyruvate aminotransferase: GFC30_2204.
  L-Alanine <=> Pyruvate. L-Alanine + NAD+ + H2O <=> Pyruvate + Ammonia + NADH + H+ (R00396, EC 1.4.1.1). Catalysed by alanine dehydrogenase: ald (GFC30_290).

[Modules complete in this genome]
  Phosphate acetyltransferase-acetate kinase pathway, acetyl-CoA => acetate (M00579)
